7-cyano-7-deazaguanine biosynthesis in Nitrosomonas cryotolerans ATCC 49181

Class: Purine metabolism. Proteins placed by automatic annotation (unreviewed entries).

Member: 6-carboxytetrahydropterin synthase (EC 4.1.2.50). Genes: SAMN02743940_2675 (A0A1N6JKK6)
  7,8-dihydroneopterin 3'-triphosphate + H2O = 6-carboxy-5,6,7,8-tetrahydropterin + triphosphate + acetaldehyde + 2 H(+) [RHEA:27966]
Member: 7-carboxy-7-deazaguanine synthase (EC 4.3.99.3). Genes: queE (SAMN02743940_0577, A0A1N6G6L6)
  6-carboxy-5,6,7,8-tetrahydropterin + H(+) = 7-carboxy-7-carbaguanine + NH4(+) [RHEA:27974]
Member: 7-cyano-7-deazaguanine synthase (EC 6.3.4.20). Genes: queC (SAMN02743940_0576, A0A1N6G6I6)
  7-carboxy-7-carbaguanine + NH4(+) + 2 ATP = 7-cyano-7-carbaguanine + 2 AMP + 2 diphosphate + 2 H(+) [RHEA:27982]
